One subsystem of EMBL GEMs Pseudomonas xinjiangensis NRRL B 51270, a genome-scale metabolic model of Pseudomonas xinjiangensis NRRL B 51270: 12 reactions and 14 genes.
The model file names no subsystems; reactions are grouped by the subsystem or pathway that their identifiers have in BiGG, VMH, KEGG or MetaCyc, so a group may be only a fragment of its pathway.

1. Acetate kinase, EC 2.7.2.15
   Acetate + ATP <-> Acetyl phosphate + ADP  (cytosol)
   Genes: WP_093391380.1

2. Phosphotransacetylase, EC 2.3.1.8
   Acetyl-CoA + Phosphate <-> Acetyl phosphate + CoA  (cytosol)
   Genes: WP_093391377.1

3. Acetyl-CoA synthetase, EC 6.2.1.1
   Acetate + ATP + CoA -> Acetyl-CoA + AMP + Diphosphate  (cytosol)
   Genes: WP_093395217.1

4. Aldose reductase (acetol)
   Acetol + H+ + NADPH -> (S)-Propane-1,2-diol + NADP+  (cytosol)

5. (S)-Malate:(acceptor) oxidoreductase, EC 1.1.5.4
   FAD + L-Malate -> FADH2 + Oxaloacetate  (cytosol)
   Genes: WP_093391503.1

6. Oxaloacetate decarboxylase, EC 4.1.1.3
   H+ + Oxaloacetate -> CO2 + Pyruvate  (cytosol)
   Genes: WP_093396214.1

7. Pyruvate flavodoxin oxidoreductase, EC 1.2.7.-, 1.2.7.1
   CoA + H+ + Pyruvate + Flavodoxin (oxidized) - obsolete -> Acetyl-CoA + CO2 + Flavodoxin (reduced) - obsolete  (cytosol)
   Genes: (WP_093393001.1 and WP_093393989.1) or (WP_093393001.1 and WP_093394597.1)

8. Pyruvate Oxidase (2)
   H+ + H2O + 1.5 O2 + Phosphate + Pyruvate -> Acetyl phosphate + CO2 + 2 Hydrogen peroxide  (cytosol)
   Genes: WP_093392941.1

9. Lactate racemase, EC 5.1.2.1
   L-Lactate <-> D-Lactate  (cytosol)

10. D-Lactaldehyde NAD+ oxidoreductase (glutathione-formylating)
   Reduced glutathione + D-Lactaldehyde + NAD+ <-> H+ + (R)-S-Lactoylglutathione + NADH  (cytosol)
   Genes: WP_093391011.1 or WP_093391725.1 or WP_093394404.1

11. Alcohol dehydrogenase  reverse rxn  acetaldehyde   ethanol, EC 1.1.1.71
   Acetaldehyde + H+ + NADH -> Ethanol + NAD+  (cytosol)
   Genes: WP_093392607.1 or WP_093395833.1

12. Alcohol dehydrogenase (ethanol), EC 1.1.1.71
   Ethanol + NAD+ <-> Acetaldehyde + H+ + NADH  (cytosol)
   Genes: WP_093391725.1 or WP_093392607.1 or WP_093394404.1 or WP_093395833.1

Genes: WP_093391380.1, WP_093395217.1, WP_093392607.1, WP_093395833.1, WP_093391725.1, WP_093394404.1, WP_093391503.1, WP_093391011.1, WP_093396214.1, WP_093393001.1, WP_093393989.1, WP_093394597.1, WP_093392941.1, WP_093391377.1

Subsystem: Pyruvate metabolism